Protein lipoylation via endogenous pathway in Thioalkalivibrio paradoxus ARh 1

Class: Protein modification. Proteins placed by automatic annotation (unreviewed entries).

Sub-pathway: protein N(6)-(lipoyl)lysine from octanoyl-[acyl-carrier-protein]
Step 1 of 2: lipoyl(octanoyl) transferase (EC 2.3.1.181). Genes: lipB (THITH_06340, W0DLR4)
  octanoyl-[ACP] + L-lysyl-[protein] = N(6)-octanoyl-L-lysyl-[protein] + holo-[ACP] + H(+) [RHEA:17665]
Step 2 of 2: lipoyl synthase (EC 2.8.1.8). Genes: lipA (THITH_06345, W0DH24)
  [[Fe-S] cluster scaffold protein carrying a second [4Fe-4S](2+) cluster] + N(6)-octanoyl-L-lysyl-[protein] + 2 oxidized [2Fe-2S]-[ferredoxin] + 2 S-adenosyl-L-methionine + 4 H(+) = [[Fe-S] cluster scaffold protein] + N(6)-[(R)-dihydrolipoyl]-L-lysyl-[protein] + 4 Fe(3+) + 2 hydrogen sulfide + 2 5'-deoxyadenosine + 2 L-methionine + 2 reduced [2Fe-2S]-[ferredoxin] [RHEA:16585]
